Selenocysteinyl-tRNA(Sec) biosynthesis in Microlunatus elymi

Class: Aminoacyl-tRNA biosynthesis. Proteins placed by automatic annotation (unreviewed entries).

Sub-pathway: L-seryl-tRNA(Sec) from L-serine and tRNA(Sec)
Step 1 of 1: serine--tRNA ligase (EC 6.1.1.11). Genes: serS (FOE78_02620, A0A516PUT3)
  tRNA(Sec) + L-serine + ATP = L-seryl-tRNA(Sec) + AMP + diphosphate + H(+) [RHEA:42580]
  tRNA(Ser) + L-serine + ATP = L-seryl-tRNA(Ser) + AMP + diphosphate + H(+) [RHEA:12292]

Sub-pathway: selenocysteinyl-tRNA(Sec) from L-seryl-tRNA(Sec) (bacterial route)
Step 1 of 1: L-seryl-tRNA(Sec) selenium transferase (EC 2.9.1.1). Genes: selA (FOE78_09145, A0A516PYI7)
  L-seryl-tRNA(Sec) + selenophosphate + H(+) = L-selenocysteinyl-tRNA(Sec) + phosphate [RHEA:22728]
